Phospholipid biosynthesis in Simiaoa sunii NSJ-8

Genome GCF_014337175.1 (Clostridia); 5 of 8 orthologous groups present.

- PlsC, 1-acyl-sn-glycerol-3-phosphate acyltransferase (COG0204; EC 2.3.1.51): H9Q77_RS00810 (WP_022154972.1, 235 aa), H9Q77_RS02060 (WP_022154777.1, 244 aa)
  a 1-acyl-sn-glycero-3-phosphate + an acyl-CoA = a 1,2-diacyl-sn-glycero-3-phosphate + CoA
- CdsA, CDP-diglyceride synthetase (COG0575; EC 2.7.7.41): H9Q77_RS05165 (WP_249326724.1, 275 aa)
  a 1,2-diacyl-sn-glycero-3-phosphate + CTP + H(+) = a CDP-1,2-diacyl-sn-glycerol + diphosphate
- Cls, Phosphatidylserine/phosphatidylglycerophosphate/cardiolipin synthase (COG1502; EC 2.7.8.8): H9Q77_RS02210 (WP_249326460.1, 490 aa), H9Q77_RS09675 (WP_118546159.1, 520 aa), H9Q77_RS16315 (WP_118547577.1, 477 aa), H9Q77_RS16320 (WP_249326272.1, 519 aa)
  a CDP-1,2-diacyl-sn-glycerol + L-serine = a 1,2-diacyl-sn-glycero-3-phospho-L-serine + CMP + H(+)
- PgsA, Phosphatidylglycerophosphate synthase (COG0558; EC 2.7.8.5): H9Q77_RS04905 (WP_118545650.1, 184 aa)
  a CDP-1,2-diacyl-sn-glycerol + sn-glycerol 3-phosphate = a 1,2-diacyl-sn-glycero-3-phospho-(1'-sn-glycero-3'-phosphate) + CMP + H(+)
- PgpB, Membrane-associated phospholipid phosphatase (COG0671; EC 3.1.3.27): H9Q77_RS15210 (WP_249326085.1, 184 aa)
  a 1,2-diacyl-sn-glycero-3-phospho-(1'-sn-glycero-3'-phosphate) + H2O = a 1,2-diacyl-sn-glycero-3-phospho-(1'-sn-glycerol) + phosphate
Not found in this genome: PlsB (COG2937), Psd (COG0688), PgpA (COG1267)
